beta-Alanine metabolism in Acidianus hospitalis W1
Subsystem of KBase model GCF_000213215.1, a genome-scale metabolic model of Acidianus hospitalis W1. It holds 3 reactions and 3 genes.
The model file names no subsystems; reactions are grouped by the subsystem or pathway that their identifiers have in BiGG, VMH, KEGG or MetaCyc, so a group may be only a fragment of its pathway.

- 3-Hydroxypropanoyl-CoA <=> H2O + Acrylyl-CoA in the cytosol. 3-Hydroxypropionyl-CoA hydro-lyase (EC 4.2.1.116, 4.2.1.17), encoded by AHOS_RS05645 and AHOS_RS00180. KEGG R03045.
- L-Aspartate + H+ => CO2 + beta-Alanine in the cytosol. L-aspartate 1-carboxy-lyase (beta-alanine-forming) (EC 4.1.1.11, 4.1.1.15), no gene assigned. KEGG R00489.
- NADH + 2 H+ + beta-Alanine <=> H2O + NAD + 3-Aminopropanal in the cytosol. 3-aminopropanal:NAD+ oxidoreductase (EC 1.2.1.-, 1.2.1.19, 1.2.1.3), encoded by AHOS_RS01420. KEGG R00904.